Organism: Phaseolus vulgaris
Source: PlantRegMap (part 1 of 2)
Method: promoter scan with the factor's binding motif, no further support

Genes with the motif in their promoter (2226):
Phvul.009G241300, Phvul.010G085300, Phvul.009G124700, Phvul.011G124100, Phvul.003G188400, Phvul.009G002500, Phvul.001G010300, Phvul.002G303300, Phvul.009G001400, Phvul.009G057000, Phvul.010G074800, Phvul.011G130200, Phvul.005G131200, Phvul.003G000100, Phvul.L010400, Phvul.002G061300, Phvul.008G000800, Phvul.007G161800, Phvul.003G044300, Phvul.004G124800, Phvul.008G242500, Phvul.009G154700, Phvul.003G178400, Phvul.002G105000, Phvul.002G079200,
Phvul.005G178900, Phvul.006G145300, Phvul.003G054400, Phvul.004G011700, Phvul.002G277600, Phvul.011G084000, Phvul.004G076300, Phvul.002G174200, Phvul.001G079700, Phvul.010G084000, Phvul.004G085300, Phvul.007G204700, Phvul.004G116400, Phvul.002G232800, Phvul.006G024500, Phvul.008G291600, Phvul.002G258700, Phvul.010G136500, Phvul.002G103700, Phvul.005G121400, Phvul.009G157600, Phvul.003G227300, Phvul.004G038300, Phvul.011G085100, Phvul.002G324000,
Phvul.002G262100, Phvul.001G094500, Phvul.011G104600, Phvul.002G271900, Phvul.008G052400, Phvul.004G015400, Phvul.011G061900, Phvul.007G011300, Phvul.005G104500, Phvul.011G195700, Phvul.006G199800, Phvul.009G080600, Phvul.008G135900, Phvul.010G158800, Phvul.004G068700, Phvul.002G215100, Phvul.007G168600, Phvul.004G061700, Phvul.008G116200, Phvul.005G060700, Phvul.001G092300, Phvul.002G310500, Phvul.009G221100, Phvul.001G003800, Phvul.001G044200,
Phvul.007G281000, Phvul.006G060200, Phvul.002G150700, Phvul.002G184700, Phvul.011G042700, Phvul.010G072100, Phvul.004G039300, Phvul.010G015300, Phvul.004G062800, Phvul.011G182400, Phvul.005G137300, Phvul.008G131500, Phvul.007G187400, Phvul.008G104100, Phvul.002G289100, Phvul.009G007600, Phvul.002G327700, Phvul.001G252100, Phvul.011G004200, Phvul.010G019300, Phvul.009G209300, Phvul.008G013700, Phvul.003G296400, Phvul.003G113100, Phvul.001G213500,
Phvul.002G293900, Phvul.001G041700, Phvul.003G131200, Phvul.009G078400, Phvul.007G184800, Phvul.005G042000, Phvul.006G066100, Phvul.005G030900, Phvul.003G120000, Phvul.005G038400, Phvul.008G270700, Phvul.006G141500, Phvul.001G210800, Phvul.002G146100, Phvul.011G127800, Phvul.003G135700, Phvul.008G074000, Phvul.008G193600, Phvul.001G187500, Phvul.001G001400, Phvul.009G208800, Phvul.008G291700, Phvul.009G155800, Phvul.003G056300, Phvul.007G111900,
Phvul.008G003100, Phvul.008G231200, Phvul.009G038300, Phvul.006G032600, Phvul.004G124600, Phvul.006G133500, Phvul.008G242200, Phvul.002G031300, Phvul.007G059500, Phvul.011G102900, Phvul.003G260200, Phvul.002G267300, Phvul.006G103400, Phvul.007G025700, Phvul.001G124900, Phvul.001G228300, Phvul.007G274600, Phvul.001G015500, Phvul.008G042700, Phvul.002G262300, Phvul.009G234900, Phvul.009G021700, Phvul.011G035400, Phvul.009G100500, Phvul.002G055500,
Phvul.007G242500, Phvul.007G116700, Phvul.010G065800, Phvul.004G124400, Phvul.001G167400, Phvul.010G139800, Phvul.010G033700, Phvul.011G153400, Phvul.002G059800, Phvul.002G169200, Phvul.007G056200, Phvul.002G040000, Phvul.001G086800, Phvul.007G173700, Phvul.010G002100, Phvul.011G134800, Phvul.007G134000, Phvul.004G055000, Phvul.011G013400, Phvul.008G130200, Phvul.008G233200, Phvul.003G217100, Phvul.002G072900, Phvul.005G087000, Phvul.006G048000,
Phvul.005G035200, Phvul.002G223500, Phvul.001G043500, Phvul.004G018100, Phvul.009G037500, Phvul.001G209500, Phvul.001G063200, Phvul.008G213700, Phvul.010G160200, Phvul.002G045800, Phvul.009G000100, Phvul.007G059400, Phvul.002G110200, Phvul.008G112700, Phvul.002G058400, Phvul.011G145800, Phvul.004G016500, Phvul.005G160400, Phvul.001G154900, Phvul.005G085900, Phvul.003G102200, Phvul.001G194700, Phvul.001G160500, Phvul.003G114000, Phvul.007G194500,
Phvul.006G089900, Phvul.003G285000, Phvul.005G069600, Phvul.003G006800, Phvul.009G258800, Phvul.011G170400, Phvul.011G041500, Phvul.004G064600, Phvul.006G003600, Phvul.003G197700, Phvul.010G019600, Phvul.004G096400, Phvul.006G006500, Phvul.002G129500, Phvul.002G273600, Phvul.008G056300, Phvul.011G048600, Phvul.010G106300, Phvul.005G146600, Phvul.003G140800, Phvul.003G213800, Phvul.008G100200, Phvul.007G155400, Phvul.002G069500, Phvul.006G092800,
Phvul.004G096100, Phvul.007G079100, Phvul.005G184100, Phvul.002G229800, Phvul.009G260600, Phvul.002G031800, Phvul.009G244100, Phvul.001G161400, Phvul.007G142900, Phvul.006G175100, Phvul.007G167800, Phvul.001G187100, Phvul.003G078100, Phvul.001G058000, Phvul.006G067000, Phvul.001G111400, Phvul.005G101500, Phvul.007G158100, Phvul.008G152500, Phvul.011G010700, Phvul.002G272000, Phvul.006G077100, Phvul.008G249200, Phvul.002G027100, Phvul.001G211100,
Phvul.007G103700, Phvul.011G152900, Phvul.009G170400, Phvul.010G014300, Phvul.006G114400, Phvul.003G242800, Phvul.004G102500, Phvul.003G147000, Phvul.003G268300, Phvul.011G013000, Phvul.002G267700, Phvul.004G046300, Phvul.003G105100, Phvul.008G092800, Phvul.001G140900, Phvul.003G282200, Phvul.006G024800, Phvul.006G151300, Phvul.007G033300, Phvul.008G222900, Phvul.008G070000, Phvul.004G050400, Phvul.008G169700, Phvul.009G103100, Phvul.007G154200,
Phvul.009G132400, Phvul.008G006500, Phvul.009G249700, Phvul.011G121900, Phvul.006G072000, Phvul.004G124000, Phvul.003G187200, Phvul.005G148600, Phvul.003G027300, Phvul.009G219000, Phvul.006G047900, Phvul.005G046000, Phvul.002G080000, Phvul.002G225600, Phvul.007G250800, Phvul.009G030500, Phvul.003G000900, Phvul.008G082000, Phvul.L006700, Phvul.009G192900, Phvul.001G143600, Phvul.008G099400, Phvul.003G148700, Phvul.007G102400, Phvul.007G035600,
Phvul.003G239800, Phvul.009G068400, Phvul.011G048800, Phvul.002G130300, Phvul.009G226200, Phvul.002G108400, Phvul.010G070500, Phvul.009G163500, Phvul.009G001800, Phvul.003G215600, Phvul.006G031600, Phvul.003G051600, Phvul.011G084800, Phvul.006G203400, Phvul.006G113900, Phvul.009G176400, Phvul.001G095500, Phvul.005G138100, Phvul.008G039500, Phvul.002G057400, Phvul.004G126500, Phvul.009G113100, Phvul.002G251400, Phvul.001G209400, Phvul.008G290700,
Phvul.008G239900, Phvul.002G015300, Phvul.004G119100, Phvul.007G184700, Phvul.011G064700, Phvul.008G170000, Phvul.008G209600, Phvul.001G268100, Phvul.005G059700, Phvul.006G200400, Phvul.002G304800, Phvul.008G037400, Phvul.002G018900, Phvul.L009600, Phvul.009G073300, Phvul.007G120900, Phvul.003G241800, Phvul.009G003000, Phvul.008G104000, Phvul.L003800, Phvul.002G130800, Phvul.007G091800, Phvul.006G006400, Phvul.008G292700, Phvul.001G221800,
Phvul.002G298300, Phvul.010G149700, Phvul.009G240700, Phvul.008G263500, Phvul.009G212900, Phvul.006G092200, Phvul.006G176000, Phvul.009G066000, Phvul.001G162800, Phvul.002G021200, Phvul.008G075900, Phvul.008G093100, Phvul.009G147400, Phvul.002G262400, Phvul.007G266000, Phvul.009G209400, Phvul.007G060000, Phvul.006G116500, Phvul.007G083600, Phvul.009G052000, Phvul.007G068000, Phvul.001G060900, Phvul.004G081700, Phvul.006G202500, Phvul.010G065000,
Phvul.005G030800, Phvul.008G166900, Phvul.002G037100, Phvul.002G280400, Phvul.007G157300, Phvul.009G095600, Phvul.002G285600, Phvul.009G149900, Phvul.002G252900, Phvul.010G108600, Phvul.007G004600, Phvul.007G054400, Phvul.009G244200, Phvul.008G082700, Phvul.003G000200, Phvul.003G126200, Phvul.007G010900, Phvul.008G096700, Phvul.008G224600, Phvul.005G036600, Phvul.002G137000, Phvul.010G074600, Phvul.006G216900, Phvul.011G039700, Phvul.009G055700,
Phvul.008G156100, Phvul.006G046500, Phvul.009G209700, Phvul.004G148200, Phvul.007G203900, Phvul.003G107800, Phvul.006G041800, Phvul.009G206200, Phvul.006G201200, Phvul.008G176500, Phvul.009G103600, Phvul.011G099900, Phvul.003G148400, Phvul.009G168000, Phvul.006G166700, Phvul.007G021600, Phvul.002G097200, Phvul.008G215600, Phvul.006G036000, Phvul.011G005300, Phvul.003G174500, Phvul.001G168300, Phvul.002G330200, Phvul.008G172000, Phvul.011G090600,
Phvul.004G167100, Phvul.002G143400, Phvul.002G009700, Phvul.009G003700, Phvul.008G269500, Phvul.006G210100, Phvul.011G109600, Phvul.011G057900, Phvul.010G094800, Phvul.004G138600, Phvul.006G169200, Phvul.011G202600, Phvul.002G056100, Phvul.001G094700, Phvul.003G043100, Phvul.001G005000, Phvul.003G222600, Phvul.011G193100, Phvul.002G072800, Phvul.003G086800, Phvul.009G042800, Phvul.005G125400, Phvul.010G116200, Phvul.008G256300, Phvul.002G237000,
Phvul.002G120800, Phvul.009G250000, Phvul.005G169100, Phvul.007G018700, Phvul.008G111100, Phvul.003G284000, Phvul.003G078200, Phvul.007G036700, Phvul.006G161100, Phvul.004G154400, Phvul.002G300800, Phvul.010G086500, Phvul.009G052800, Phvul.001G117700, Phvul.009G119700, Phvul.007G187200, Phvul.008G108900, Phvul.006G069200, Phvul.011G202100, Phvul.002G013700, Phvul.004G098300, Phvul.011G066800, Phvul.008G182700, Phvul.008G014600, Phvul.004G129500,
Phvul.010G071200, Phvul.002G318600, Phvul.009G028300, Phvul.006G199300, Phvul.009G072700, Phvul.005G185600, Phvul.008G017200, Phvul.007G279900, Phvul.009G212800, Phvul.001G009100, Phvul.008G103400, Phvul.010G052100, Phvul.003G210000, Phvul.007G083700, Phvul.011G068400, Phvul.008G261400, Phvul.011G054100, Phvul.008G265100, Phvul.008G293200, Phvul.002G041300, Phvul.001G156500, Phvul.007G211200, Phvul.003G037400, Phvul.002G140200, Phvul.003G023400,
Phvul.010G030700, Phvul.003G156700, Phvul.011G119400, Phvul.002G331800, Phvul.003G115900, Phvul.005G039900, Phvul.002G060000, Phvul.011G002000, Phvul.001G090100, Phvul.004G051900, Phvul.002G328300, Phvul.003G064400, Phvul.003G115800, Phvul.002G117000, Phvul.002G152700, Phvul.001G010100, Phvul.009G140000, Phvul.008G042400, Phvul.008G045000, Phvul.003G175200, Phvul.002G293100, Phvul.007G047000, Phvul.009G042600, Phvul.002G072300, Phvul.011G091400,
Phvul.010G014100, Phvul.002G162400, Phvul.007G155300, Phvul.003G184700, Phvul.004G044700, Phvul.006G171500, Phvul.004G159700, Phvul.003G132500, Phvul.003G185900, Phvul.011G082500, Phvul.009G144300, Phvul.009G006700, Phvul.004G042300, Phvul.002G158800, Phvul.008G058700, Phvul.010G019100, Phvul.002G063800, Phvul.009G133500, Phvul.001G199900, Phvul.010G055200, Phvul.001G039200, Phvul.008G181900, Phvul.009G262600, Phvul.003G035900, Phvul.001G093100,
Phvul.002G261800, Phvul.009G187600, Phvul.009G028400, Phvul.006G108400, Phvul.002G237900, Phvul.001G176700, Phvul.001G013700, Phvul.004G038500, Phvul.008G242600, Phvul.005G103800, Phvul.010G136400, Phvul.003G270900, Phvul.006G143500, Phvul.005G111400, Phvul.008G243900, Phvul.001G203900, Phvul.002G213800, Phvul.009G132900, Phvul.001G229500, Phvul.002G108700, Phvul.011G212000, Phvul.004G015500, Phvul.005G001100, Phvul.004G144200, Phvul.007G108600,
Phvul.005G051200, Phvul.009G113200, Phvul.008G089800, Phvul.008G014100, Phvul.003G039000, Phvul.011G166500, Phvul.011G008100, Phvul.011G153600, Phvul.007G124200, Phvul.001G197800, Phvul.001G062800, Phvul.008G208100, Phvul.010G120300, Phvul.004G104700, Phvul.001G166200, Phvul.007G047300, Phvul.004G170100, Phvul.009G229800, Phvul.003G105000, Phvul.004G128000, Phvul.002G234700, Phvul.001G158600, Phvul.004G076000, Phvul.002G158400, Phvul.002G241000,
Phvul.009G002200, Phvul.011G180100, Phvul.008G214700, Phvul.006G091500, Phvul.010G034000, Phvul.010G011700, Phvul.006G210300, Phvul.006G031100, Phvul.004G102600, Phvul.008G041900, Phvul.001G259000, Phvul.003G118300, Phvul.007G018400, Phvul.008G040200, Phvul.003G150700, Phvul.004G040900, Phvul.004G169100, Phvul.007G162800, Phvul.004G092800, Phvul.001G181800, Phvul.001G264400, Phvul.002G102300, Phvul.009G225200, Phvul.008G058400, Phvul.008G001700,
Phvul.007G181700, Phvul.007G121900, Phvul.008G252400, Phvul.002G196600, Phvul.003G068800, Phvul.004G011400, Phvul.001G225300, Phvul.007G026400, Phvul.003G283900, Phvul.001G076100, Phvul.001G051800, Phvul.001G149900, Phvul.010G084100, Phvul.001G027900, Phvul.009G137800, Phvul.002G000100, Phvul.003G223800, Phvul.001G056200, Phvul.009G075500, Phvul.002G130100, Phvul.008G021300, Phvul.011G197100, Phvul.004G113100, Phvul.008G050800, Phvul.008G109000,
Phvul.002G318700, Phvul.009G261400, Phvul.007G003900, Phvul.002G248600, Phvul.010G013500, Phvul.003G006000, Phvul.007G215100, Phvul.007G188200, Phvul.003G236500, Phvul.003G201700, Phvul.002G104700, Phvul.006G209600, Phvul.009G066200, Phvul.008G128300, Phvul.009G151400, Phvul.005G058200, Phvul.008G038100, Phvul.002G063000, Phvul.009G173200, Phvul.011G017100, Phvul.010G122700, Phvul.006G196900, Phvul.011G128300, Phvul.005G114100, Phvul.010G114800,
Phvul.003G246300, Phvul.011G003400, Phvul.003G224300, Phvul.003G176400, Phvul.008G079000, Phvul.007G264800, Phvul.003G029700, Phvul.003G266300, Phvul.011G201500, Phvul.002G258000, Phvul.007G194700, Phvul.010G064800, Phvul.001G039400, Phvul.002G236500, Phvul.002G185700, Phvul.001G250500, Phvul.008G210200, Phvul.009G065700, Phvul.006G125200, Phvul.005G143300, Phvul.007G196500, Phvul.011G080600, Phvul.007G244400, Phvul.009G001300, Phvul.002G137400,
Phvul.001G121200, Phvul.009G144200, Phvul.011G148600, Phvul.004G076800, Phvul.005G166500, Phvul.009G224600, Phvul.008G266700, Phvul.011G161500, Phvul.003G033400, Phvul.008G034000, Phvul.005G133000, Phvul.003G125400, Phvul.010G122400, Phvul.011G121600, Phvul.006G033300, Phvul.007G131600, Phvul.008G002000, Phvul.003G289700, Phvul.009G047300, Phvul.008G262600, Phvul.010G097300, Phvul.003G088800, Phvul.008G253600, Phvul.003G178900, Phvul.005G023600,
Phvul.008G040900, Phvul.009G180000, Phvul.010G059100, Phvul.001G130100, Phvul.004G103200, Phvul.001G044400, Phvul.011G044400, Phvul.010G146000, Phvul.006G015700, Phvul.007G043300, Phvul.007G085500, Phvul.009G117600, Phvul.001G195500, Phvul.002G075100, Phvul.009G058700, Phvul.004G001400, Phvul.008G055400, Phvul.007G008200, Phvul.004G034900, Phvul.002G256900, Phvul.010G046600, Phvul.005G103600, Phvul.003G023900, Phvul.006G154200, Phvul.007G126500,
Phvul.011G205000, Phvul.003G056700, Phvul.010G075500, Phvul.011G156300, Phvul.009G241900, Phvul.009G016400, Phvul.008G198800, Phvul.006G219000, Phvul.008G114200, Phvul.001G089300, Phvul.010G062100, Phvul.003G182100, Phvul.003G255100, Phvul.003G082000, Phvul.001G196700, Phvul.009G118900, Phvul.004G068600, Phvul.010G055400, Phvul.002G030900, Phvul.003G198900, Phvul.007G191000, Phvul.007G122400, Phvul.008G177100, Phvul.003G277000, Phvul.009G067600,
Phvul.002G048000, Phvul.011G092100, Phvul.006G008600, Phvul.010G007300, Phvul.003G254100, Phvul.004G110400, Phvul.001G154500, Phvul.009G160900, Phvul.009G134800, Phvul.006G030000, Phvul.003G219500, Phvul.003G254400, Phvul.002G103500, Phvul.010G032400, Phvul.008G146100, Phvul.010G083100, Phvul.002G321400, Phvul.001G015300, Phvul.006G043100, Phvul.005G184000, Phvul.011G120700, Phvul.003G012900, Phvul.005G181100, Phvul.011G023800, Phvul.007G267700,
Phvul.009G013900, Phvul.006G137200, Phvul.002G039300, Phvul.007G277500, Phvul.003G077400, Phvul.005G021900, Phvul.007G261200, Phvul.009G216400, Phvul.008G148500, Phvul.011G206600, Phvul.003G159200, Phvul.003G281600, Phvul.006G178500, Phvul.005G044500, Phvul.009G013400, Phvul.007G068900, Phvul.009G224300, Phvul.007G163100, Phvul.002G299800, Phvul.005G030700, Phvul.005G170200, Phvul.008G076600, Phvul.003G251200, Phvul.001G260900, Phvul.003G066200,
Phvul.002G239600, Phvul.011G039800, Phvul.007G269400, Phvul.009G218400, Phvul.007G234400, Phvul.006G148600, Phvul.002G311100, Phvul.002G269700, Phvul.006G119600, Phvul.006G220800, Phvul.007G032500, Phvul.003G165400, Phvul.011G016800, Phvul.005G142100, Phvul.008G288200, Phvul.007G149700, Phvul.011G137000, Phvul.008G171500, Phvul.011G060300, Phvul.008G120900, Phvul.003G184600, Phvul.002G047000, Phvul.011G103400, Phvul.006G110900, Phvul.006G221200,
Phvul.004G050100, Phvul.002G116200, Phvul.003G016900, Phvul.005G005600, Phvul.008G202900, Phvul.001G109900, Phvul.007G015700, Phvul.006G198300, Phvul.009G028900, Phvul.003G229400, Phvul.007G259900, Phvul.004G002000, Phvul.002G162200, Phvul.011G136300, Phvul.002G163200, Phvul.011G172900, Phvul.001G226300, Phvul.010G114100, Phvul.008G128400, Phvul.001G251300, Phvul.004G097700, Phvul.006G193000, Phvul.004G173800, Phvul.011G121300, Phvul.002G067600,
Phvul.004G130000, Phvul.011G076400, Phvul.011G079800, Phvul.010G136100, Phvul.004G153200, Phvul.011G095400, Phvul.009G175400, Phvul.011G120500, Phvul.004G054300, Phvul.001G184500, Phvul.010G092500, Phvul.001G235000, Phvul.005G032500, Phvul.003G123500, Phvul.008G282000, Phvul.004G072500, Phvul.007G034600, Phvul.004G107200, Phvul.008G164700, Phvul.009G171000, Phvul.008G252000, Phvul.009G070800, Phvul.011G190500, Phvul.006G161300, Phvul.005G023800,
Phvul.002G024200, Phvul.003G250200, Phvul.001G006100, Phvul.009G028600, Phvul.010G022000, Phvul.011G000700, Phvul.002G011200, Phvul.001G039800, Phvul.007G258300, Phvul.008G171600, Phvul.008G238400, Phvul.007G095700, Phvul.002G067400, Phvul.002G241900, Phvul.006G035600, Phvul.006G092600, Phvul.006G055500, Phvul.002G323900, Phvul.009G172900, Phvul.010G039600, Phvul.001G060200, Phvul.003G066600, Phvul.008G179200, Phvul.001G081900, Phvul.003G147700,
Phvul.006G200700, Phvul.002G060600, Phvul.011G210200, Phvul.003G007800, Phvul.009G118000, Phvul.005G089300, Phvul.003G063200, Phvul.002G130600, Phvul.009G063000, Phvul.002G214800, Phvul.003G140200, Phvul.002G211700, Phvul.010G158700, Phvul.011G184100, Phvul.L002500, Phvul.001G232600, Phvul.002G025100, Phvul.010G080300, Phvul.011G037700, Phvul.009G248800, Phvul.009G048600, Phvul.004G161500, Phvul.001G256300, Phvul.005G182500, Phvul.005G112900,
Phvul.003G000700, Phvul.003G152900, Phvul.007G122600, Phvul.006G192400, Phvul.011G014300, Phvul.003G080800, Phvul.007G174200, Phvul.006G131800, Phvul.002G221500, Phvul.009G045600, Phvul.002G317600, Phvul.003G014700, Phvul.006G101100, Phvul.004G170700, Phvul.001G065200, Phvul.006G218000, Phvul.003G149800, Phvul.008G200500, Phvul.009G211900, Phvul.003G087900, Phvul.008G149000, Phvul.001G010700, Phvul.006G149000, Phvul.004G060500, Phvul.005G143800,
Phvul.004G176200, Phvul.003G088400, Phvul.005G072800, Phvul.001G053200, Phvul.007G004800, Phvul.007G111300, Phvul.008G025000, Phvul.001G116500, Phvul.008G071200, Phvul.007G137800, Phvul.009G077500, Phvul.002G130000, Phvul.003G175300, Phvul.008G161400, Phvul.007G119100, Phvul.006G034000, Phvul.001G005900, Phvul.002G314200, Phvul.006G010400, Phvul.008G248200, Phvul.010G161600, Phvul.008G075500, Phvul.006G201600, Phvul.011G076500, Phvul.006G074600,
Phvul.007G039800, Phvul.010G077400, Phvul.007G170600, Phvul.009G221000, Phvul.011G063800, Phvul.009G071300, Phvul.002G052100, Phvul.004G029200, Phvul.006G068600, Phvul.010G060700, Phvul.011G174600, Phvul.002G103300, Phvul.001G038600, Phvul.009G124600, Phvul.009G178300, Phvul.001G048500, Phvul.002G285700, Phvul.008G103200, Phvul.003G145000, Phvul.007G002700, Phvul.008G174700, Phvul.003G064700, Phvul.001G087000, Phvul.010G057200, Phvul.008G242100,
Phvul.005G092600, Phvul.003G210500, Phvul.008G026400, Phvul.011G092700, Phvul.001G061600, Phvul.002G012400, Phvul.008G011500, Phvul.003G060300, Phvul.006G148400, Phvul.005G098900, Phvul.003G136900, Phvul.002G312300, Phvul.007G267100, Phvul.005G051600, Phvul.010G164200, Phvul.011G210400, Phvul.006G213900, Phvul.010G036600, Phvul.008G040700, Phvul.001G036100, Phvul.009G109400, Phvul.011G007900, Phvul.001G148900, Phvul.003G008800, Phvul.005G161300,
Phvul.007G243900, Phvul.010G108000, Phvul.006G148700, Phvul.011G058500, Phvul.009G074400, Phvul.011G179400, Phvul.009G027500, Phvul.007G135800, Phvul.006G111400, Phvul.005G097900, Phvul.009G041000, Phvul.001G037500, Phvul.004G103300, Phvul.005G070400, Phvul.003G079000, Phvul.011G213700, Phvul.006G035800, Phvul.001G256700, Phvul.008G097500, Phvul.006G032400, Phvul.001G190800, Phvul.004G021600, Phvul.009G194400, Phvul.007G270700, Phvul.004G035300,
Phvul.008G084300, Phvul.008G232500, Phvul.011G061700, Phvul.010G079000, Phvul.011G169000, Phvul.001G100800, Phvul.011G055900, Phvul.004G023300, Phvul.003G086600, Phvul.009G248700, Phvul.011G059000, Phvul.001G041900, Phvul.003G038300, Phvul.001G234700, Phvul.009G099900, Phvul.006G090900, Phvul.005G004000, Phvul.007G272000, Phvul.008G020200, Phvul.003G167700, Phvul.002G033000, Phvul.008G171300, Phvul.010G087000, Phvul.011G135200, Phvul.007G213000,
Phvul.004G156600, Phvul.006G031200, Phvul.007G236000, Phvul.003G064200, Phvul.010G092600, Phvul.008G288400, Phvul.006G207600, Phvul.007G107500, Phvul.008G000900, Phvul.006G052300, Phvul.003G206700, Phvul.002G000900, Phvul.003G170800, Phvul.003G223300, Phvul.005G123700, Phvul.002G035900, Phvul.006G218300, Phvul.003G127200, Phvul.007G239800, Phvul.005G016500, Phvul.005G001400, Phvul.004G097000, Phvul.003G199900, Phvul.008G063600, Phvul.006G217400

Regulon: Phvul.007G108500 targets
